EMBL GEMs Prosthecochloris aestuarii DSM 271: Valine, leucine, and isoleucine metabolism
Organism: Prosthecochloris aestuarii DSM 271
14 reactions and 9 genes.
The model file names no subsystems; reactions are grouped by the subsystem or pathway that their identifiers have in BiGG, VMH, KEGG or MetaCyc, so a group may be only a fragment of its pathway.

- 2-Oxobutanoate + H+ + Pyruvate → (S)-2-Aceto-2-hydroxybutanoate + CO2 in the cytosol. 2-aceto-2-hydroxybutanoate synthase (EC 2.2.1.6), encoded by WP_012505326.1 and WP_012505327.1.
- (S)-2-Aceto-2-hydroxybutanoate + H+ + NADPH ⇌ (R)-2,3-Dihydroxy-3-methylpentanoate + NADP+ in the cytosol. Ketol-acid reductoisomerase (2-Acetolactate) (EC 1.1.1.86), encoded by WP_012505325.1.
- (R)-2,3-Dihydroxy-3-methylpentanoate → (S)-3-Methyl-2-oxopentanoate + H2O in the cytosol. Dihydroxy-acid dehydratase (2,3-dihydroxy-3-methylpentanoate) (EC 4.2.1.9), encoded by WP_041702216.1.
- 2-Oxoglutarate + L-Isoleucine ⇌ (S)-3-Methyl-2-oxopentanoate + L-Glutamate in the cytosol. Isoleucine transaminase (EC 2.6.1.42), encoded by WP_012505142.1.
- 4-Methyl-2-oxopentanoate + L-Glutamate → 2-Oxoglutarate + L-Leucine in the cytosol. Leucine transaminase (irreversible) (EC 2.6.1.67), encoded by WP_012505142.1.
- 2-Oxoglutarate + L-Valine ⇌ 3-Methyl-2-oxobutanoate + L-Glutamate in the cytosol. Valine transaminase (EC 2.6.1.6), encoded by WP_012505142.1.
- 3-Methyl-2-oxobutanoate + Acetyl-CoA + H2O → 3-Carboxy-3-hydroxy-4-methylpentanoate + CoA + H+ in the cytosol. 2-isopropylmalate synthase (EC 2.3.3.13), encoded by WP_012504779.1 or WP_012505320.1 or WP_012505323.1.
- 2-Isopropylmaleate + H2O ⇌ 3-Carboxy-3-hydroxy-4-methylpentanoate in the cytosol. 2-isopropylmalate hydratase (EC 4.2.1.33), no gene assigned.
- H+ + 2 Pyruvate → (S)-2-Acetolactate + CO2 in the cytosol. Acetolactate synthase (EC 2.2.1.6), encoded by WP_012505326.1 and WP_012505327.1.
- (R)-2,3-Dihydroxy-3-methylbutanoate + NADP+ ⇌ (S)-2-Acetolactate + H+ + NADPH in the cytosol. Ketol-acid reductoisomerase (2,3-dihydroxy-3-methylbutanoate) (EC 1.1.1.86), encoded by WP_012505325.1.
- (R)-2,3-Dihydroxy-3-methylbutanoate → 3-Methyl-2-oxobutanoate + H2O in the cytosol. Dihydroxy-acid dehydratase (2,3-dihydroxy-3-methylbutanoate) (EC 4.2.1.9), encoded by WP_041702216.1.
- 3-Carboxy-2-hydroxy-4-methylpentanoate + NAD+ → 3-Carboxy-4-methyl-2-oxopentanoate + H+ + NADH in the cytosol. 3-isopropylmalate dehydrogenase (EC 1.1.1.85), encoded by WP_012505324.1.
- 3-Carboxy-4-methyl-2-oxopentanoate + H+ → 4-Methyl-2-oxopentanoate + CO2 in the cytosol. 2-Oxo-4-methyl-3-carboxypentanoate decarboxylation (EC 1.1.1.85), spontaneous (no gene).
- 3-Carboxy-2-hydroxy-4-methylpentanoate ⇌ 2-Isopropylmaleate + H2O in the cytosol. 3-isopropylmalate dehydratase (EC 4.2.1.33), no gene assigned.

Genes: WP_012505326.1, WP_012505327.1, WP_041702216.1, WP_012505142.1, WP_012505324.1, WP_012504779.1, WP_012505320.1, WP_012505323.1, WP_012505325.1